# RNA polymerase - Burkholderia seminalis
KEGG pathway bsem03020
Organism: Burkholderia seminalis (Prokaryotes > Bacteria > Betaproteobacteria > Burkholderia)
Genes are placed on KEGG's reference pathway by orthology. The organism may not use every step.
Class: Genetic Information Processing > Transcription

Genes:
- rpoB (WJ12_01385): DNA-directed RNA polymerase subunit beta [K03043; EC 2.7.7.6]
- WJ12_01390: DNA-directed RNA polymerase subunit beta' [K03046; EC 2.7.7.6]
- WJ12_01555: DNA-directed RNA polymerase subunit alpha [K03040; EC 2.7.7.6]
- WJ12_04590: DNA-directed RNA polymerase subunit omega [K03060; EC 2.7.7.6]
